Polycomb repressive complex - Syngnathus scovelli (Gulf pipefish)
KEGG pathway sscv03083
Organism: Syngnathus scovelli (Gulf pipefish) (Eukaryotes > Animals > Fishes > other Teleostei)
Genes are placed on KEGG's reference pathway by orthology. The organism may not use every step.
Class: Genetic Information Processing > Chromosome

Genes:
skp1 (125982419): S-phase kinase-associated protein 1 [K03094]
csnk2b (125986603): casein kinase II subunit beta [K03115]
125980425: protein max-like [K04453]
max (125990283): protein max isoform X1 [K04453]
crebbpa (125969243): CREB-binding protein isoform X1 [K04498; EC 2.3.1.48]
crebbpb (125983465): CREB binding protein b [K04498; EC 2.3.1.48]
ep300b (125984082): histone acetyltransferase p300 isoform X1 [K04498; EC 2.3.1.48]
125991239: histone acetyltransferase p300-like isoform X1 [K04498; EC 2.3.1.48]
125973917: transcription factor Dp-1-like [K04683]
125980829: histone deacetylase 1 isoform X1 [K06067; EC 3.5.1.98]
125987226: probable histone deacetylase 1-B [K06067; EC 3.5.1.98]
ube2d2 (125978508): ubiquitin-conjugating enzyme E2 D2 [K06689; EC 2.3.2.23]
125978734: ubiquitin-conjugating enzyme E2 D4-like [K06689; EC 2.3.2.23]
125981288: ubiquitin-conjugating enzyme E2 D3-like [K06689; EC 2.3.2.23]
125991787: ubiquitin-conjugating enzyme E2 D3-like [K06689; EC 2.3.2.23]
ube2d4 (125993931): ubiquitin-conjugating enzyme E2 D4 isoform X1 [K06689; EC 2.3.2.23]
bap1 (125977100): ubiquitin carboxyl-terminal hydrolase BAP1 [K08588; EC 3.4.19.12]
yy1a (125980402): transcriptional repressor protein YY1a isoform X1 [K09201]
yy1b (125990335): transcriptional repressor protein YY1b isoform X1 [K09201]
e2f6 (125989777): transcription factor E2F6 isoform X1 [K09390]
foxk1 (125968694): forkhead box protein K1 [K09404]
125983609: forkhead box protein K2-like isoform X1 [K09404]
foxk2a (125991595): forkhead box protein K2 [K09404]
ogt.1 (125982171): UDP-N-acetylglucosamine--peptide N-acetylglucosaminyltransferase 110 kDa subunit isoform X1 [K09667; EC 2.4.1.255]
125980026: lysine-specific demethylase 2B-like isoform X1 [K10276; EC 1.14.11.27]
kdm2ba (125993514): lysine (K)-specific demethylase 2Ba isoform X1 [K10276; EC 1.14.11.27]
kdm2ab (125993693): lysine-specific demethylase 2A isoform X1 [K10276; EC 1.14.11.27]
rnf2 (125985505): E3 ubiquitin-protein ligase RING2 [K10695; EC 2.3.2.27]
125980907: histone-binding protein RBBP4 [K10752]
ezh2 (125986045): histone-lysine N-methyltransferase EZH2 isoform X1 [K11430; EC 2.1.1.356]
125968757: E3 SUMO-protein ligase CBX4 [K11452; EC 2.3.2.-]
cbx4 (125983501): E3 SUMO-protein ligase CBX4 isoform X1 [K11452; EC 2.3.2.-]
125983154: chromobox protein 7 [K11454]
cbx7b (125991516): chromobox protein 7 [K11454]
cbx8b (125968762): chromobox protein 8 [K11455]
cbx8a (125983464): chromobox protein 8 [K11455]
phc1 (125975664): polyhomeotic-like protein 1 [K11456]
125987401: polyhomeotic-like protein 1 [K11456]
phc2b (125977779): polyhomeotic-like protein 2 [K11457]
125987692: polyhomeotic-like protein 2 [K11457]
si:ch211-230g15.5 (125986331): polyhomeotic-like protein 3 [K11458]
bmi1a (125986323): polycomb group RING finger protein 4 [K11459]
125969563: polycomb group RING finger protein 2 [K11460]
125975673: polycomb protein SCMH1 [K11461]
eed (125988277): polycomb protein EED [K11462]
suz12b (125969377): polycomb protein SUZ12 [K11463]
125983105: polycomb protein SUZ12 [K11463]
125966647: sex comb on midleg-like protein 2 [K11465]
scml2 (125966798): sex comb on midleg-like protein 2 [K11465]
phf1 (125975718): PHD finger protein 1 isoform X1 [K11467]
125970837: YY1-associated factor 2 [K11468]
yaf2 (125992445): YY1-associated factor 2 [K11468]
rybpb (125977363): RING1 and YY1-binding protein [K11469]
pcgf6 (125978471): polycomb group RING finger protein 6 [K11470]
asxl2 (125980699): additional sex combs-like protein [K11471]
asxl1 (125988019): additional sex combs-like protein [K11471]
jarid2b (125987011): protein Jumonji [K11478]
125978836: aurora kinase B [K11479; EC 2.7.11.1]
125986124: aurora kinase B-like isoform X1 [K11479; EC 2.7.11.1]
mtf2 (125985333): metal-response element-binding transcription factor 2 isoform X1 [K11485]
phf19 (125993799): PHD finger protein 19 [K11486]
pcgf1 (125986227): polycomb group RING finger protein 1 [K11487]
125985347: polycomb group RING finger protein 3 [K11488]
pcgf5b (125978183): polycomb group RING finger protein 5 [K11489]
cbx3b (125975894): chromobox protein homolog 3b [K11586]
cbx3a (125987114): chromobox protein homolog 3a [K11586]
dcaf7 (125983727): DDB1- and CUL4-associated factor 7 isoform X1 [K11805]
usp7 (125983517): ubiquitin carboxyl-terminal hydrolase 7 isoform X1 [K11838; EC 3.4.19.12]
usp16 (125972484): ubiquitin carboxyl-terminal hydrolase 16 [K11844; EC 3.4.19.12]
usp45 (125974963): ubiquitin carboxyl-terminal hydrolase 45 isoform X1 [K11844; EC 3.4.19.12]
tex10 (125975352): pre-rRNA-processing protein IPI1 [K14827]
wdr5 (125979665): COMPASS component SWD3 [K14963]
hcfc1a (125977207): host cell factor 1a [K14966]
ezh1 (125983811): histone-lysine N-methyltransferase EZH1 isoform X1 [K17451; EC 2.1.1.356]
125970875: zinc finger protein aebp2-like [K17452]
125992393: zinc finger protein aebp2-like isoform X1 [K17452]
auts2a (125982631): autism susceptibility gene 2 protein [K23214]
bcor (125974238): bcl-6 corepressor [K23215]
mbd5 (125988250): methyl-CpG-binding domain protein 5 [K23219]
bcorl1 (125979760): BCL-6 corepressor-like protein 1 [K26199]
fbrs (125991547): fibrosin-1 [K26253]
fbrsl1 (125994603): fibrosin-1-like protein [K26254]
lcor (125968995): ligand-dependent corepressor [K26260]
mbd6 (125988075): methyl-CpG-binding domain protein 6 [K26585]
